L-proline biosynthesis in Petrotoga mobilis SJ95

Class: Amino-acid biosynthesis. Proteins placed by automatic annotation (unreviewed entries).

Sub-pathway: L-glutamate 5-semialdehyde from L-glutamate
Step 1 of 2: glutamate 5-kinase (EC 2.7.2.11). Genes: proB (Pmob_1707, A9BIA9)
  L-glutamate + ATP = L-glutamyl 5-phosphate + ADP [RHEA:14877]

Sub-pathway: L-proline from L-glutamate 5-semialdehyde
Step 1 of 1: pyrroline-5-carboxylate reductase (EC 1.5.1.2). Genes: proC (Pmob_0218, A9BJ19)
  L-proline + NAD(+) = (S)-1-pyrroline-5-carboxylate + NADH + 2 H(+) [RHEA:14105]
  L-proline + NADP(+) = (S)-1-pyrroline-5-carboxylate + NADPH + 2 H(+) [RHEA:14109]
